A KEGG organism pathway
Organism: Agromyces archimandritae (Prokaryotes > Bacteria > Actinomycetota > Agromyces)
Projected from a reference pathway through KEGG orthologs, so not all of it need apply to this organism.

[Reactions]
L-Glutamate => L-Glutamyl 5-phosphate. ATP + L-Glutamate <=> ADP + L-Glutamyl 5-phosphate (R00239, EC 2.7.2.11). Catalysed by glutamate 5-kinase: proB (G127AT_15840).
L-Glutamyl 5-phosphate => L-Glutamate 5-semialdehyde. L-Glutamate 5-semialdehyde + Orthophosphate + NADP+ <=> L-Glutamyl 5-phosphate + NADPH + H+ (R03313, EC 1.2.1.41). Catalysed by glutamate-5-semialdehyde dehydrogenase: G127AT_15845.

The pathway described above: Carbapenem biosynthesis - Agromyces archimandritae
KEGG pathway aarc00332
Class: Metabolism > Biosynthesis of other secondary metabolites
